Target: Thap1
Organism: Mus musculus (translated from human by orthology)
Evidence: text mining, prediction, high-throughput screens or automatic expansion of pathway diagrams; not curated as such by hand
Identifier: Q8CHW1
Protein name: THAP domain-containing protein 1

Text-mined or predicted regulation:
- Transcription factors without a cited paper, each regulates transcription of Thap1: Brca1, Tcf4, Yy1 [ENCODE-proximal]; Ets1, Fos, Stat1, Tfap2c [PAZAR, DoRothEA confidence D]; Nr2c2 [ReMap, DoRothEA confidence D]; Zbtb33 [ENCODE-proximal, HOCOMOCO, ReMap, DoRothEA confidence C]